Organism: Oryza sativa ssp. indica
Source: MapMan bin assignment (PLAZA 5.0)

Genes assigned to this bin (1):
- OsR498G0409226600.01

MapMan bin: Carbohydrate metabolism > starch metabolism > degradation > sugar translocation > maltose transporter (MEX)
Identifier: 3.2.3.4.1
Parent bin: Carbohydrate metabolism > starch metabolism > degradation > sugar translocation
